Chromatin organisation > DNA methylation > RNA-independent DNA methylation > ASI1-AIPP1-EDM2 chromatin silencing regulator complex
Ceratophyllum demersum, MapMan bin assignment (PLAZA 5.0)

Identifier: 12.5.2.5
Parent bin: Chromatin organisation > DNA methylation > RNA-independent DNA methylation
Child terms with annotated genes: Chromatin organisation > DNA methylation > RNA-independent DNA methylation > ASI1-AIPP1-EDM2 chromatin silencing regulator complex > component ASI1/IBM2 (2); Chromatin organisation > DNA methylation > RNA-independent DNA methylation > ASI1-AIPP1-EDM2 chromatin silencing regulator complex > component AIPP1/EDM3 (4); Chromatin organisation > DNA methylation > RNA-independent DNA methylation > ASI1-AIPP1-EDM2 chromatin silencing regulator complex > component EDM2 (1)

Chromatin organisation > DNA methylation > RNA-independent DNA methylation > ASI1-AIPP1-EDM2 chromatin silencing regulator complex > component ASI1/IBM2 (2):
- CDE06G0931
- CDE07G1650

Chromatin organisation > DNA methylation > RNA-independent DNA methylation > ASI1-AIPP1-EDM2 chromatin silencing regulator complex > component AIPP1/EDM3 (4):
- CDE02G1933
- CDE06G0074
- CDE08G0678
- CDE08G1258

Chromatin organisation > DNA methylation > RNA-independent DNA methylation > ASI1-AIPP1-EDM2 chromatin silencing regulator complex > component EDM2 (1):
CDE04G1524
